Organism: Saccharothrix ecbatanensis. Proteins placed by automatic annotation (unreviewed entries).

Other members. Genes: F4560_000475 (A0A7W9HEB8)

Pathway: UDP-alpha-D-xylose biosynthesis (nucleotide-sugar biosynthesis) in Saccharothrix ecbatanensis.
